A KEGG organism pathway
Organism: Phaeobacter sp. G2 (Prokaryotes > Bacteria > Alphaproteobacteria > Phaeobacter)
The steps and any description are KEGG's general ones. This genome's genes are matched to them by orthology.

## Genes
  N1037_09015: D-alanine--D-alanine ligase [K01921; EC 6.3.2.4]
  alr (N1037_09615): (GenBank) alanine racemase [K01775; EC 5.1.1.1]
  murF (N1037_08955): (GenBank) UDP-N-acetylmuramoyl-tripeptide--D-alanyl-D-alanine ligase [K01929; EC 6.3.2.10]
  mraY (N1037_08960): (GenBank) phospho-N-acetylmuramoyl-pentapeptide-transferase [K01000; EC 2.7.8.13]
  N1037_08980: UDP-N-acetylglucosamine--N-acetylmuramyl-(pentapeptide) pyrophosphoryl-undecaprenol N-acetylglucosamine transferase [K02563; EC 2.4.1.227]

This pathway is Vancomycin resistance - Phaeobacter sp. G2.
KEGG pathway phae01502
Class: Human Diseases > Drug resistance: antimicrobial

Vancomycin (VCM) is a glycopeptide antibiotic agent that inhibits the synthesis of peptidolgycan in the production of bacterial cell walls. It is active in most Gram-positive bacteria and acts by binding to the D-Ala-D-Ala C-terminus of pentapeptide, thus blocking the addition of subunits to the peptidoglycan backbone. The resistance to VCM was first described among enterococci in the late 1980s in Europe. Subsequently, vancomycin-resistant enteococci (VRE) have been observed in many countries. The genes encoding resistance are carried on plasmids that can tranfer themselves from cell to cell and on tranponsons that can jump from plamids to the chromosome. Up to now, at least six resistance operon types are characterized, namely VanA, VanB, VanC, VanD, VanE and VanG. The VanA and VanB operons are detected on plasmids or in the chromosome, whereas the rest are found in the chromosome. In addition, Streptomyces, which is non-pathogenic, non-glycopeptide-producing actinomycete, also shows high-level resistance to VCM. In Streptomyces, novel genes (vanK and vanJ) are characterized with no counterparts found in the resistance clusters of pathogenic bacteria. The expression of vancomycin resistance pathway is induced by the VanS-VanR two component system, and D-Ala-D-Lac or D-Ala-D-Ser dipsipeptides are formed in place of D-Ala-D-Ala dipeptide. Thus, VCM cannot bind to pentadepsipeptide[D-Lac] or pentadepsipeptide[D-Ser]. The D-Ala-D-Lac variation shows high levels of resistance to VCM, especially in VanA type, wheras the D-Ala-D-Ser variation shows low levels of resistance. The modified pepidoglycan can interact with cross-linking enzymes (PBPs), thus cell wall is successfully formed.
